Organism: Petunia axillaris
Source: PlantRegMap
Method: promoter scan with the factor's binding motif, no further support

Genes with the motif in their promoter (364):
Peaxi162Scf00000g00801, Peaxi162Scf00001g00433, Peaxi162Scf00002g00107, Peaxi162Scf00002g02011, Peaxi162Scf00003g00813, Peaxi162Scf00003g01221, Peaxi162Scf00003g02043, Peaxi162Scf00003g02336, Peaxi162Scf00003g04130, Peaxi162Scf00003t00391, Peaxi162Scf00004g00127, Peaxi162Scf00006g00013, Peaxi162Scf00006g00088, Peaxi162Scf00006g00099, Peaxi162Scf00006g00402, Peaxi162Scf00006g03911, Peaxi162Scf00007g01328, Peaxi162Scf00007g01727, Peaxi162Scf00007g02519, Peaxi162Scf00007g02853, Peaxi162Scf00008g01920, Peaxi162Scf00008g02524, Peaxi162Scf00008g04610, Peaxi162Scf00009g00421, Peaxi162Scf00010g00147,
Peaxi162Scf00010g01210, Peaxi162Scf00012g03216, Peaxi162Scf00013t00071, Peaxi162Scf00015g00843, Peaxi162Scf00015g02219, Peaxi162Scf00015t00151, Peaxi162Scf00016g00048, Peaxi162Scf00016g00166, Peaxi162Scf00016g01745, Peaxi162Scf00016g01946, Peaxi162Scf00016g03343, Peaxi162Scf00017g02339, Peaxi162Scf00019g00142, Peaxi162Scf00019g02117, Peaxi162Scf00021g01721, Peaxi162Scf00022g00047, Peaxi162Scf00023g00421, Peaxi162Scf00024g00616, Peaxi162Scf00027g00021, Peaxi162Scf00027g00106, Peaxi162Scf00030g01715, Peaxi162Scf00032g00002, Peaxi162Scf00033g00121, Peaxi162Scf00033g02834, Peaxi162Scf00033t00291,
Peaxi162Scf00034g00003, Peaxi162Scf00034g00027, Peaxi162Scf00034g00512, Peaxi162Scf00037g00330, Peaxi162Scf00038g00714, Peaxi162Scf00038g01442, Peaxi162Scf00038g01811, Peaxi162Scf00038g01951, Peaxi162Scf00038g02237, Peaxi162Scf00039t00041, Peaxi162Scf00040g00199, Peaxi162Scf00040g00245, Peaxi162Scf00042t00191, Peaxi162Scf00045g00028, Peaxi162Scf00045g01451, Peaxi162Scf00047g00185, Peaxi162Scf00047g02333, Peaxi162Scf00048g00153, Peaxi162Scf00050g00205, Peaxi162Scf00052g01911, Peaxi162Scf00057t00261, Peaxi162Scf00060g00027, Peaxi162Scf00062g00710, Peaxi162Scf00064g00021, Peaxi162Scf00064g00139,
Peaxi162Scf00064g00531, Peaxi162Scf00068g00110, Peaxi162Scf00069g00153, Peaxi162Scf00069g01341, Peaxi162Scf00071g00139, Peaxi162Scf00073g00019, Peaxi162Scf00074g00005, Peaxi162Scf00074g00735, Peaxi162Scf00074g01220, Peaxi162Scf00074g01621, Peaxi162Scf00076g00025, Peaxi162Scf00076g00117, Peaxi162Scf00078g00146, Peaxi162Scf00081g01223, Peaxi162Scf00083t00151, Peaxi162Scf00100g00017, Peaxi162Scf00101g01011, Peaxi162Scf00102g00116, Peaxi162Scf00102g01138, Peaxi162Scf00102g01614, Peaxi162Scf00102g01734, Peaxi162Scf00103g01619, Peaxi162Scf00104g00014, Peaxi162Scf00105g01228, Peaxi162Scf00110g00226,
Peaxi162Scf00110g01617, Peaxi162Scf00111g00126, Peaxi162Scf00112g00164, Peaxi162Scf00112g00188, Peaxi162Scf00119g00623, Peaxi162Scf00121g00119, Peaxi162Scf00124g00149, Peaxi162Scf00128g00216, Peaxi162Scf00128g00550, Peaxi162Scf00128g00941, Peaxi162Scf00128g01525, Peaxi162Scf00129g00632, Peaxi162Scf00129g00713, Peaxi162Scf00129g01035, Peaxi162Scf00130g00071, Peaxi162Scf00131g01212, Peaxi162Scf00132g00084, Peaxi162Scf00132g00419, Peaxi162Scf00134g00615, Peaxi162Scf00135t00011, Peaxi162Scf00147g00613, Peaxi162Scf00150g00086, Peaxi162Scf00151g00052, Peaxi162Scf00160g00038, Peaxi162Scf00160g00174,
Peaxi162Scf00160g00717, Peaxi162Scf00160g01617, Peaxi162Scf00160g01753, Peaxi162Scf00163t00171, Peaxi162Scf00163t00172, Peaxi162Scf00164g00315, Peaxi162Scf00164g00714, Peaxi162Scf00166g00636, Peaxi162Scf00166g00931, Peaxi162Scf00167g01221, Peaxi162Scf00169g00413, Peaxi162Scf00171g00621, Peaxi162Scf00171g00727, Peaxi162Scf00173g00323, Peaxi162Scf00173g00820, Peaxi162Scf00185g00039, Peaxi162Scf00188g00528, Peaxi162Scf00188g01223, Peaxi162Scf00189g00052, Peaxi162Scf00192g00168, Peaxi162Scf00192g01118, Peaxi162Scf00192g01119, Peaxi162Scf00192g01414, Peaxi162Scf00194g01055, Peaxi162Scf00198g00155,
Peaxi162Scf00199g00006, Peaxi162Scf00204g00620, Peaxi162Scf00205g00617, Peaxi162Scf00205g01111, Peaxi162Scf00207g00837, Peaxi162Scf00207g01124, Peaxi162Scf00207g01558, Peaxi162Scf00209g00717, Peaxi162Scf00212g00216, Peaxi162Scf00215g00510, Peaxi162Scf00227g00011, Peaxi162Scf00227g00213, Peaxi162Scf00229g00097, Peaxi162Scf00231g00021, Peaxi162Scf00240t00122, Peaxi162Scf00242g00223, Peaxi162Scf00253g01317, Peaxi162Scf00253t00031, Peaxi162Scf00257g00118, Peaxi162Scf00263g00156, Peaxi162Scf00266g00097, Peaxi162Scf00267g00059, Peaxi162Scf00270g01119, Peaxi162Scf00272g00010, Peaxi162Scf00274g00457,
Peaxi162Scf00274g00846, Peaxi162Scf00276g00312, Peaxi162Scf00280g00065, Peaxi162Scf00282g00128, Peaxi162Scf00284g00224, Peaxi162Scf00284g00528, Peaxi162Scf00286g00082, Peaxi162Scf00286g01045, Peaxi162Scf00291t00091, Peaxi162Scf00295g00033, Peaxi162Scf00296g00124, Peaxi162Scf00298g00021, Peaxi162Scf00299g00014, Peaxi162Scf00299g00310, Peaxi162Scf00299g00850, Peaxi162Scf00303g00111, Peaxi162Scf00305g00616, Peaxi162Scf00310g00083, Peaxi162Scf00310g00515, Peaxi162Scf00311g01422, Peaxi162Scf00313g00818, Peaxi162Scf00313g00916, Peaxi162Scf00317g00118, Peaxi162Scf00318t00031, Peaxi162Scf00322g00039,
Peaxi162Scf00324g00326, Peaxi162Scf00326g00710, Peaxi162Scf00328g00716, Peaxi162Scf00328t00071, Peaxi162Scf00330g01114, Peaxi162Scf00332g00025, Peaxi162Scf00337g00062, Peaxi162Scf00341g00622, Peaxi162Scf00345g00029, Peaxi162Scf00347g00003, Peaxi162Scf00347g00413, Peaxi162Scf00347g00919, Peaxi162Scf00348g00021, Peaxi162Scf00351g00214, Peaxi162Scf00357g00017, Peaxi162Scf00357g00528, Peaxi162Scf00357t00031, Peaxi162Scf00359g00108, Peaxi162Scf00362g00335, Peaxi162Scf00362g00643, Peaxi162Scf00363g00027, Peaxi162Scf00367g00062, Peaxi162Scf00374g00729, Peaxi162Scf00382g00712, Peaxi162Scf00387g00046,
Peaxi162Scf00392g00732, Peaxi162Scf00393g00066, Peaxi162Scf00393g00107, Peaxi162Scf00394g00212, Peaxi162Scf00394g00712, Peaxi162Scf00398g00615, Peaxi162Scf00399g00066, Peaxi162Scf00399g00714, Peaxi162Scf00406g00069, Peaxi162Scf00406g01118, Peaxi162Scf00413g00085, Peaxi162Scf00417g01346, Peaxi162Scf00420g00646, Peaxi162Scf00421g00827, Peaxi162Scf00423g00081, Peaxi162Scf00434g00734, Peaxi162Scf00437g00632, Peaxi162Scf00441g00216, Peaxi162Scf00444g00531, Peaxi162Scf00446g00414, Peaxi162Scf00452g00120, Peaxi162Scf00460g00085, Peaxi162Scf00460g00412, Peaxi162Scf00472g00079, Peaxi162Scf00481g00631,
Peaxi162Scf00486g00311, Peaxi162Scf00491g00038, Peaxi162Scf00494g00088, Peaxi162Scf00496g00003, Peaxi162Scf00496g00084, Peaxi162Scf00503g00515, Peaxi162Scf00517g10028, Peaxi162Scf00521g00410, Peaxi162Scf00522g00115, Peaxi162Scf00534t00061, Peaxi162Scf00537g00078, Peaxi162Scf00547g00069, Peaxi162Scf00570g00068, Peaxi162Scf00583g00116, Peaxi162Scf00597g00023, Peaxi162Scf00599g00213, Peaxi162Scf00602g00515, Peaxi162Scf00602t00001, Peaxi162Scf00603g00012, Peaxi162Scf00608g00052, Peaxi162Scf00615g00019, Peaxi162Scf00618t00001, Peaxi162Scf00619g00046, Peaxi162Scf00620g00315, Peaxi162Scf00620g00831,
Peaxi162Scf00631g00410, Peaxi162Scf00635g00716, Peaxi162Scf00640t00031, Peaxi162Scf00641g00318, Peaxi162Scf00643g00536, Peaxi162Scf00643g00542, Peaxi162Scf00652g00015, Peaxi162Scf00653g00015, Peaxi162Scf00660t00022, Peaxi162Scf00672g00810, Peaxi162Scf00673g00034, Peaxi162Scf00689g00054, Peaxi162Scf00689g00564, Peaxi162Scf00691g00316, Peaxi162Scf00710g00532, Peaxi162Scf00721g00044, Peaxi162Scf00732g00037, Peaxi162Scf00732g00316, Peaxi162Scf00732g00443, Peaxi162Scf00736g00425, Peaxi162Scf00740g00131, Peaxi162Scf00740t00021, Peaxi162Scf00745g00839, Peaxi162Scf00745g00865, Peaxi162Scf00753g00613,
Peaxi162Scf00757g00111, Peaxi162Scf00767g00418, Peaxi162Scf00779g00210, Peaxi162Scf00781t00041, Peaxi162Scf00790g00013, Peaxi162Scf00801t00052, Peaxi162Scf00811g00011, Peaxi162Scf00814g00229, Peaxi162Scf00815g00018, Peaxi162Scf00815g00314, Peaxi162Scf00826g00022, Peaxi162Scf00827g00057, Peaxi162Scf00839g00210, Peaxi162Scf00845g00122, Peaxi162Scf00846t00001, Peaxi162Scf00855g00017, Peaxi162Scf00855g00229, Peaxi162Scf00876g10023, Peaxi162Scf00878g00012, Peaxi162Scf00881g00239, Peaxi162Scf00897g00045, Peaxi162Scf00904g00003, Peaxi162Scf00918g00055, Peaxi162Scf00927g00035, Peaxi162Scf00947g00116,
Peaxi162Scf00955g00216, Peaxi162Scf00959g00022, Peaxi162Scf00976g00113, Peaxi162Scf00983g00213, Peaxi162Scf00984g00022, Peaxi162Scf00985g00036, Peaxi162Scf00992g00312, Peaxi162Scf01000g00019, Peaxi162Scf01010g00218, Peaxi162Scf01022g00330, Peaxi162Scf01030g00012, Peaxi162Scf01038t00011, Peaxi162Scf01044g00224, Peaxi162Scf01051g00142, Peaxi162Scf01054g00016, Peaxi162Scf01054g00033, Peaxi162Scf01061g00129, Peaxi162Scf01087g00122, Peaxi162Scf01110g00025, Peaxi162Scf01115g00111, Peaxi162Scf01132g00111, Peaxi162Scf01172g00037, Peaxi162Scf01176g00150, Peaxi162Scf01195g00005, Peaxi162Scf01198g00213,
Peaxi162Scf01198g00315, Peaxi162Scf01204g00123, Peaxi162Scf01414g00014, Peaxi162Scf01431t00001, Peaxi162Scf01479g00012, Peaxi162Scf01526g00017, Peaxi162Scf01645g00001, Peaxi162Scf01751g00007, Peaxi162Scf01901g00005, Peaxi162Scf02095g00013, Peaxi162Scf03393g00015, Peaxi162Scf04031g00008, Peaxi162Scf41243g00006, Peaxi162Scf60213g00002

Regulon: Peaxi162Scf00020g02349 targets
